One subsystem of 753.27 (emmamglass/Bacterial_Pathogens_GENRE_Database), a genome-scale metabolic model of Pasteurella canis: 19 reactions and 4 genes.
The model file names no subsystems; reactions are grouped by the subsystem or pathway that their identifiers have in BiGG, VMH, KEGG or MetaCyc, so a group may be only a fragment of its pathway.
The model names genes by KEGG entries, such as mrm:A7982_02346. These are probably homologs, not this organism's own genes.

1. glutathione-S-transferase, EC 2.5.1.18
   2,3-Epoxyaflatoxin B1 + GSH <=> Aflatoxin B1exo-8,9-epoxide-GSH  (cytosol)
   Genes: mrm:A7982_02346 or pdag:4362423_01245 or mme:Marme_2978 or cmp:Cha6605_2176

2. 1,1-Dichloroethylene-Epoxide:Glutathione S-(Chloroepoxyethyl)Transferase [2-(S-Glutathionyl)Acetyl-Chloride-Forming], EC 2.5.1.18
   2,2-Dichlorooxirane + GSH <=> 2-(S-Glutathionyl)acetyl chloride + H+ + Cl-  (cytosol)
   Genes: mrm:A7982_02346 or pdag:4362423_01245 or mme:Marme_2978 or cmp:Cha6605_2176

3. Trichloroethene:Glutathione S-(1,2-Dichlorovinyl)Transferase, EC 2.5.1.18
   TCE + GSH <=> DCVG + H+ + Cl-  (cytosol)
   Genes: mrm:A7982_02346 or pdag:4362423_01245 or mme:Marme_2978 or cmp:Cha6605_2176

4. 2-(S-Glutathionyl)Acetyl-Chloride:Glutathione 2-(S-Glutathionyl)Acetyltransferase, EC 2.5.1.18
   GSH + 2-(S-Glutathionyl)acetyl chloride <=> 2-(S-Glutathionyl)acetyl glutathione + H+ + Cl-  (cytosol)
   Genes: mrm:A7982_02346 or pdag:4362423_01245 or mme:Marme_2978 or cmp:Cha6605_2176

5. Chloroacetyl-Chloride:Glutathione S-Chloroacetyltransferase, EC 2.5.1.18
   Chloroacetyl chloride + GSH <=> S-(2-Chloroacetyl)glutathione + H+ + Cl-  (cytosol)
   Genes: mrm:A7982_02346 or pdag:4362423_01245 or mme:Marme_2978 or cmp:Cha6605_2176

6. 1-Nitro-5-Hydroxy-6-Glutathionyl-5,6-Dihydronaphthalene Glutathione-Lyase (Epoxide-Forming), EC 2.5.1.18
   1-Nitronaphthalene-5,6-oxide + GSH <=> 1-Nitro-5-hydroxy-6-glutathionyl-5,6-dihydronaphthalene  (cytosol)
   Genes: mrm:A7982_02346 or pdag:4362423_01245 or mme:Marme_2978 or cmp:Cha6605_2176

7. 1-Nitro-7-Hydroxy-8-Glutathionyl-7,8-Dihydronaphthalene Glutathione-Lyase (Epoxide-Forming), EC 2.5.1.18
   1-Nitronaphthalene-7,8-oxide + GSH <=> 1-Nitro-7-hydroxy-8-glutathionyl-7,8-dihydronaphthalene  (cytosol)
   Genes: mrm:A7982_02346 or pdag:4362423_01245 or mme:Marme_2978 or cmp:Cha6605_2176

8. 2,3-Dihydro-2-S-Glutathionyl-3-Hydroxy Bromobenzene Glutathione-Lyase (Epoxide-Forming), EC 2.5.1.18
   Bromobenzene-2,3-oxide + GSH <=> 2,3-Dihydro-2-S-glutathionyl-3-hydroxy bromobenzene  (cytosol)
   Genes: mrm:A7982_02346 or pdag:4362423_01245 or mme:Marme_2978 or cmp:Cha6605_2176

9. 7,8-dihydro-7-hydroxy-8-S-glutathionyl-benzo[a]pyrene hydrolase, EC 2.5.1.18
   Benzo[a]pyrene-cis-7,8-dihydrodiol + GSH <=> 7,8-Dihydro-7-hydroxy-8-S-glutathionyl-benzo[a]pyrene + H2O  (cytosol)
   Genes: mrm:A7982_02346 or pdag:4362423_01245 or mme:Marme_2978 or cmp:Cha6605_2176

10. (1S)-Hydroxy-(2S)-Glutathionyl-1,2-Dihydronaphthalene Glutathione-Lyase (Epoxide-Forming), EC 2.5.1.18
   (1S,2R)-Naphthalene epoxide + GSH <=> (1S)-Hydroxy-(2S)-glutathionyl-1,2-dihydronaphthalene  (cytosol)
   Genes: mrm:A7982_02346 or pdag:4362423_01245 or mme:Marme_2978 or cmp:Cha6605_2176

11. S-(2,2-Dichloro-1-Hydroxy)Ethyl-Glutathione 2,2-Dichloroacetaldehyde-Lyase (Glutathione-Forming), EC 2.5.1.18
   2,2-Dichloroacetaldehyde + GSH <=> S-(2,2-Dichloro-1-hydroxy)ethyl glutathione  (cytosol)
   Genes: mrm:A7982_02346 or pdag:4362423_01245 or mme:Marme_2978 or cmp:Cha6605_2176

12. 4,5-Dihydro-4-Hydroxy-5-S-Glutathionyl-Benzo[A]Pyrene Glutathione-Lyase (Epoxide-Forming), EC 2.5.1.18
   Benzo[a]pyrene-4,5-oxide + GSH <=> 4,5-Dihydro-4-hydroxy-5-S-glutathionyl-benzo[a]pyrene  (cytosol)
   Genes: mrm:A7982_02346 or pdag:4362423_01245 or mme:Marme_2978 or cmp:Cha6605_2176

13. 2-Bromoacetaldehyde:Glutathione S-(Formylmethyl)Transferase, EC 2.5.1.18
   2-Bromoacetaldehyde + GSH <=> HBr + S-(Formylmethyl)glutathione + H+  (cytosol)
   Genes: mrm:A7982_02346 or pdag:4362423_01245 or mme:Marme_2978 or cmp:Cha6605_2176

14. 1,2-Dibromoethane:Glutathione Ethylenetransferase, EC 2.5.1.18
   1,2-Dibromoethane + GSH <=> Glutathione episulfonium ion + H+ + 2 HBr  (cytosol)
   Genes: mrm:A7982_02346 or pdag:4362423_01245 or mme:Marme_2978 or cmp:Cha6605_2176

15. (1R)-Glutathionyl-(2R)-Hydroxy-1,2-Dihydronaphthalene Glutathione-Lyase (Epoxide-Forming), EC 2.5.1.18
   GSH + (1S,2R)-Naphthalene epoxide <=> (1R)-Glutathionyl-(2R)-hydroxy-1,2-dihydronaphthalene  (cytosol)
   Genes: mrm:A7982_02346 or pdag:4362423_01245 or mme:Marme_2978 or cmp:Cha6605_2176

16. 3,4-Dihydro-3-Hydroxy-4-S-Glutathionyl Bromobenzene Glutathione-Lyase (Epoxide-Forming), EC 2.5.1.18
   Bromobenzene-3,4-oxide + GSH <=> 3,4-Dihydro-3-hydroxy-4-S-glutathionyl bromobenzene  (cytosol)
   Genes: mrm:A7982_02346 or pdag:4362423_01245 or mme:Marme_2978 or cmp:Cha6605_2176

17. 1-Nitro-5-Glutathionyl-6-Hydroxy-5,6-Dihydronaphthalene Glutathione-Lyase (Epoxide-Forming), EC 2.5.1.18
   GSH + 1-Nitronaphthalene-5,6-oxide <=> 1-Nitro-5-glutathionyl-6-hydroxy-5,6-dihydronaphthalene  (cytosol)
   Genes: mrm:A7982_02346 or pdag:4362423_01245 or mme:Marme_2978 or cmp:Cha6605_2176

18. (1R)-Hydroxy-(2R)-Glutathionyl-1,2-Dihydronaphthalene Glutathione-Lyase (Epoxide-Forming), EC 2.5.1.18
   (1R,2S)-Naphthalene epoxide + GSH <=> (1R)-Hydroxy-(2R)-glutathionyl-1,2-dihydronaphthalene  (cytosol)
   Genes: mrm:A7982_02346 or pdag:4362423_01245 or mme:Marme_2978 or cmp:Cha6605_2176

19. 1-Nitro-7-Glutathionyl-8-Hydroxy-7,8-Dihydronaphthalene Glutathione-Lyase (Epoxide-Forming), EC 2.5.1.18
   GSH + 1-Nitronaphthalene-7,8-oxide <=> 1-Nitro-7-glutathionyl-8-hydroxy-7,8-dihydronaphthalene  (cytosol)
   Genes: mrm:A7982_02346 or pdag:4362423_01245 or mme:Marme_2978 or cmp:Cha6605_2176

Subsystem: Metabolism of xenobiotics by cytochrome P450